Gut microbiome atlas model msp_0081: Nitrogen metabolism
Organism: unclassified Prevotella (metagenomic species pangenome msp_0081)
7 reactions.
The model file names no subsystems; reactions are grouped by the subsystem or pathway that their identifiers have in BiGG, VMH, KEGG or MetaCyc, so a group may be only a fragment of its pathway.

- NADH + 2 H+ + Hydroxylamine → H2O + NAD + NH3 in the cytosol. Ammonia:(acceptor) oxidoreductase (EC 1.7.1.10, 1.7.99.1), no gene assigned.
- ADP + Carbamoylphosphate → ATP + H+ + Carbamate in the cytosol. ATP:carbamate phosphotransferase (EC 2.7.2.2), no gene assigned.
- 2 H2O + NH3 + 6 Cytochrome c3+ → 8 H+ + Nitrite + 6 Cytochrome c2+ in the cytosol. ammonia:ferricytochrome-c oxidoreductase (EC 1.7.2.2), no gene assigned.
- 2 H+ + Nitrate + 2 Reducedferredoxin → H2O + Nitrite + 2 Oxidizedferredoxin in the cytosol. Nitrite:ferredoxin oxidoreductase (EC 1.7.7.2), no gene assigned.
- 16 H2O + 16 ATP + N2 + 8 Reducedferredoxin ⇌ 16 ADP + 16 Phosphate + 2 NH3 + 6 H+ + 8 Oxidizedferredoxin + H2 in the cytosol. reduced ferredoxin:dinitrogen oxidoreductase (ATP-hydrolysing) (EC 1.18.6.1), no gene assigned.
- H2O + 3 NAD + NH4OH → 3 NADH + 3 H+ + Nitrite in the cytosol. ammonium-hydroxide:NADP+ oxidoreductase (EC 1.7.1.4), no gene assigned.
- O2 + FMNH2 + Ethylnitronate → H2O + FMN + Acetaldehyde + Nitrite in the cytosol. ethylnitronate:oxygen 2-oxidoreductase (nitrite-forming) (EC 1.13.12.16), no gene assigned.